Pathway: Chloroalkane and chloroalkene degradation - Prodigiosinella confusarubida ATCC 39006
KEGG pathway serq00625
Organism: Prodigiosinella confusarubida ATCC 39006 (Prokaryotes > Bacteria > Enterobacteria > Prodigiosinella)
Projected from a reference pathway through KEGG orthologs, so not all of it need apply to this organism.
Class: Metabolism > Xenobiotics biodegradation and metabolism

[Reactions]
* Chloroacetaldehyde => Chloroacetic acid. Chloroacetaldehyde + NAD+ + H2O <=> Chloroacetic acid + NADH + H+ (R05286, EC 1.2.1.3). Catalysed by aldehyde dehydrogenase (NAD+): CWC46_09200, CWC46_17115, CWC46_22080.
* Chloroacetic acid => Glycolate. Chloroacetic acid + H2O <=> Glycolate + Hydrochloric acid (R05287, EC 3.8.1.2). Catalysed by 2-haloacid dehalogenase: CWC46_17110, CWC46_17495.
* trans-3-Chloro-2-propene-1-ol => trans-3-Chloroallyl aldehyde. trans-3-Chloro-2-propene-1-ol + NAD+ <=> trans-3-Chloroallyl aldehyde + NADH + H+ (R05233, EC 1.1.1.1). Catalysed by S-(hydroxymethyl)glutathione dehydrogenase / alcohol dehydrogenase: CWC46_16060; acetaldehyde dehydrogenase / alcohol dehydrogenase: CWC46_13950; alcohol dehydrogenase: CWC46_16865.
* trans-3-Chloroallyl aldehyde => trans-3-Chloroacrylic acid. trans-3-Chloroallyl aldehyde + H2O <=> trans-3-Chloroacrylic acid + 2 H+ (R05237, EC 1.2.1.3). Catalysed by aldehyde dehydrogenase (NAD+): CWC46_09200, CWC46_17115, CWC46_22080.
* cis-3-Chloro-2-propene-1-ol => cis-3-Chloroallyl aldehyde. cis-3-Chloro-2-propene-1-ol + NAD+ <=> cis-3-Chloroallyl aldehyde + NADH + H+ (R05234, EC 1.1.1.1). Catalysed by S-(hydroxymethyl)glutathione dehydrogenase / alcohol dehydrogenase: CWC46_16060; acetaldehyde dehydrogenase / alcohol dehydrogenase: CWC46_13950; alcohol dehydrogenase: CWC46_16865.
* cis-3-Chloroallyl aldehyde => cis-3-Chloroacrylic acid. cis-3-Chloroallyl aldehyde + H2O <=> cis-3-Chloroacrylic acid + 2 H+ (R05238, EC 1.2.1.3). Catalysed by aldehyde dehydrogenase (NAD+): CWC46_09200, CWC46_17115, CWC46_22080.
* Acetylene => Ethylene. Acetylene + Reduced ferredoxin + 2 H+ + ATP + H2O <=> Ethylene + Oxidized ferredoxin + ADP + Orthophosphate (R05496, EC 1.18.6.1). Catalysed by nitrogenase molybdenum-iron protein alpha chain: nifD (CWC46_05330); nitrogenase iron protein NifH: nifH (CWC46_05325); nitrogenase molybdenum-iron protein beta chain: nifK (CWC46_05335).
